Pyrimidine degradation in Pyrococcus abyssi GE5 Orsay

Genome GCF_000195935.2 (Euryarchaeota); 5 of 7 orthologous groups present.

- PncA, Ureidoacrylate amidohydrolase (COG1335; EC 3.5.1.110): PAB_RS05235 (WP_010868100.1, 180 aa)
  (1) (Z)-3-ureidoacrylate + H2O + H(+) = (Z)-3-aminoacrylate + NH4(+) + CO2. (2) (Z)-2-methylureidoacrylate + H2O + H(+) = (Z)-2-methylaminoacrylate + NH4(+) + CO2
- RidA, Enamine deaminase RidA (COG0251; EC 3.5.99.10): PAB_RS06710 (WP_010868364.1, 127 aa)
  (1) 2-iminobutanoate + H2O = 2-oxobutanoate + NH4(+). (2) 2-iminopropanoate + H2O = pyruvate + NH4(+)
- NfnB, Malonic semialdehyde reductase (COG0778; EC 1.1.1.298): PAB_RS01285 (WP_010867364.1, 233 aa), PAB_RS04755 (WP_010868013.1, 187 aa), PAB_RS04800 (WP_010868022.1, 196 aa)
  3-hydroxypropanoate + NADP(+) = 3-oxopropanoate + NADPH + H(+)
- RutF, NADH-flavin reductase (COG1853; EC 1.5.1.42): PAB_RS06670 (WP_010868358.1, 172 aa)
  FMNH2 + NAD(+) = FMN + NADH + 2 H(+)
- UraA, Xanthine/uracil permease (COG2233): PAB_RS04195 (WP_010867911.1, 427 aa)
Not found in this genome: SsuD (COG2141), YdfG (COG4221)
